# Amino acid metabolism > shikimate group amino acid biosynthesis > tryptophan > anthranilate phosphoribosyltransferase

Organism: Lotus japonicus
Source: MapMan bin assignment (MapMan store resource 543)

Genes assigned to this bin (1):
- lotjagi1g1v0178700

Identifier: 4.5.3.2
Parent bin: Amino acid metabolism > shikimate group amino acid biosynthesis > tryptophan
